Organism: Pseudoxanthomonas taiwanensis J19. Proteins placed by automatic annotation (unreviewed entries).

Member: anhydro-N-acetylmuramic acid kinase (EC 2.7.1.170). Genes: anmK (L613_005900000130, A0A562D7F9)
  1,6-anhydro-N-acetyl-beta-muramate + ATP + H2O = N-acetyl-D-muramate 6-phosphate + ADP + H(+) [RHEA:24952]
Member: UDP-N-acetylmuramate L-alanyl-gamma-D-glutamyl-meso-2,6-diaminoheptanedioate ligase (EC 6.3.2.45). Genes: mpl (L613_002200000100, A0A562DMK9)
  UDP-N-acetyl-alpha-D-muramate + L-alanyl-gamma-D-glutamyl-meso-2,6-diaminopimelate + ATP = UDP-N-acetyl-alpha-D-muramoyl-L-alanyl-gamma-D-glutamyl-meso-2,6-diaminopimelate + ADP + phosphate + H(+) [RHEA:29563]
Other members. Genes: nagZ (L613_009800000070, A0A562CWR7)

Pathway: peptidoglycan recycling (cell wall biogenesis) in Pseudoxanthomonas taiwanensis J19.
